# Thiamine metabolism - Ligilactobacillus animalis
KEGG pathway lani00730
Organism: Ligilactobacillus animalis (Prokaryotes > Bacteria > Bacilli > Ligilactobacillus)
The steps and any description are KEGG's general ones. This genome's genes are matched to them by orthology.
Only part of this genome's gene assignments is listed here.
Class: Metabolism > Metabolism of cofactors and vitamins

## Reactions
- Adenylyl-[sulfur-carrier protein] => Thiocarboxy-[sulfur-carrier protein]. [Enzyme]-S-sulfanylcysteine + Adenylyl-[sulfur-carrier protein] + Reduced acceptor <=> AMP + Thiocarboxy-[sulfur-carrier protein] + [Enzyme]-cysteine + Acceptor (R07461, EC 2.8.1.4). Catalysed by tRNA uracil 4-sulfurtransferase: thiI (FAX13_03780).
- Thiamin monophosphate => Thiamine. Thiamin monophosphate + H2O <=> Thiamine + Orthophosphate (R02135, EC 3.1.3.100). Catalysed by ribosome biogenesis GTPase / thiamine phosphate phosphatase: rsgA (FAX13_04500).
- Thiamin diphosphate => Thiamin monophosphate. Thiamin diphosphate + H2O <=> Thiamin monophosphate + Orthophosphate (R00615, EC 3.6.1.-). Catalysed by ribosome biogenesis GTPase / thiamine phosphate phosphatase: rsgA.
- Thiamin diphosphate => Thiamin triphosphate. Thiamin diphosphate + ADP <=> Thiamin triphosphate + AMP (R11319, EC 2.7.4.3). Catalysed by adenylate kinase: FAX13_08250.
- [Enzyme]-cysteine + L-Cysteine => [Enzyme]-S-sulfanylcysteine. [Enzyme]-cysteine + L-Cysteine <=> [Enzyme]-S-sulfanylcysteine + L-Alanine (R07460, EC 2.8.1.7). Catalysed by cysteine desulfurase: FAX13_03955.
